Glutathione metabolism in Alicycliphilus denitrificans K601

Class: Sulfur metabolism. Proteins placed by automatic annotation (unreviewed entries).

Member: gamma-glutamyltransferase (EC 2.3.2.2); glutathione gamma-glutamate hydrolase (EC 3.4.19.13). Genes: Alide2_1356 (F4GDU1)
  an N-terminal (5-L-glutamyl)-[peptide] + an alpha-amino acid = 5-L-glutamyl amino acid + an N-terminal L-alpha-aminoacyl-[peptide] [RHEA:23904]
  glutathione + H2O = L-cysteinylglycine + L-glutamate [RHEA:28807]
  an S-substituted glutathione + H2O = an S-substituted L-cysteinylglycine + L-glutamate [RHEA:59468]
Member: glutathione gamma-glutamate hydrolase (EC 3.4.19.13); gamma-glutamyltransferase (EC 2.3.2.2). Genes: Alide2_4683 (F4GBR2)
  glutathione + H2O = L-cysteinylglycine + L-glutamate [RHEA:28807]
  an N-terminal (5-L-glutamyl)-[peptide] + an alpha-amino acid = 5-L-glutamyl amino acid + an N-terminal L-alpha-aminoacyl-[peptide] [RHEA:23904]
  an S-substituted glutathione + H2O = an S-substituted L-cysteinylglycine + L-glutamate [RHEA:59468]
